FAD biosynthesis in Streptomyces subrutilus

Class: Cofactor biosynthesis. Proteins placed by automatic annotation (unreviewed entries).

Sub-pathway: FAD from FMN
Step 1 of 1: FAD synthase (EC 2.7.7.2); riboflavin kinase (EC 2.7.1.26). Genes: BGK67_24050 (A0A1E5PWU7), CP968_09390 (A0A5P2UGT5)
  FMN + ATP + H(+) = FAD + diphosphate [RHEA:17237]
  riboflavin + ATP = FMN + ADP + H(+) [RHEA:14357]
